Organism: Trochodendron aralioides
Source: MapMan bin assignment (PLAZA 5.0)

Genes assigned to this bin (1):
- TAR369G0666

MapMan bin: DNA damage response > nucleotide excision repair (NER) > multi-functional TFIIh complex > core module > subunit SSL1
Identifier: 14.6.3.2.2
Parent bin: DNA damage response > nucleotide excision repair (NER) > multi-functional TFIIh complex > core module
